Organism: Miscanthus sinensis
Source: MapMan bin assignment (PLAZA 5.0)

Genes assigned to this bin (4):
Misin04G171900 MisinT495100 Misin03G153700 Misin08G045300

MapMan bin: Cellular respiration > oxidative phosphorylation > cytochrome c oxidase complex > accessory assembly components > metallochaperone component HCC/SCO1
Identifier: 2.4.5.2.9
Parent bin: Cellular respiration > oxidative phosphorylation > cytochrome c oxidase complex > accessory assembly components
